Organism: Paraglaciecola psychrophila 170. Proteins placed by automatic annotation (unreviewed entries).

Sub-pathway: L-seryl-tRNA(Sec) from L-serine and tRNA(Sec)
Step 1 of 1: serine--tRNA ligase (EC 6.1.1.11). Genes: serS (C427_2544, K6ZMK6)
  tRNA(Ser) + L-serine + ATP = L-seryl-tRNA(Ser) + AMP + diphosphate + H(+) [RHEA:12292]
  tRNA(Sec) + L-serine + ATP = L-seryl-tRNA(Sec) + AMP + diphosphate + H(+) [RHEA:42580]

Pathway: selenocysteinyl-tRNA(Sec) biosynthesis (aminoacyl-trna biosynthesis) in Paraglaciecola psychrophila 170.
